# Phosphonate and phosphinate metabolism - Microbacterium sp. No. 7
KEGG pathway mio00440
Organism: Microbacterium sp. No. 7 (Prokaryotes > Bacteria > Actinomycetota > Microbacterium)
Genes are placed on KEGG's reference pathway by orthology. The organism may not use every step.
Class: Metabolism > Metabolism of other amino acids

## Reactions
- N-Monomethyl-2-aminoethylphosphonate => Phosphonoacetaldehyde. N-Monomethyl-2-aminoethylphosphonate + Oxygen + H2O <=> Phosphonoacetaldehyde + Methylamine + Hydrogen peroxide (R13384, EC 1.5.3.27). Catalysed by 2-(methylaminoethyl)phosphonate oxidase: AOA12_19565.
- 2-Aminoethylphosphonate => Phosphonoacetaldehyde. 2-Aminoethylphosphonate + Oxygen + H2O <=> Phosphonoacetaldehyde + Ammonia + Hydrogen peroxide (R13389, EC 1.5.3.27). Catalysed by 2-(methylaminoethyl)phosphonate oxidase: AOA12_19565.
